# RNA processing > pre-mRNA splicing > spliceosome-associated non-snRNP factor activities > splicing factor (SCL28/30/33)

Organism: Setaria viridis
Source: MapMan bin assignment (PLAZA 5.0)

Genes assigned to this bin (5):
LOC117835578, LOC117838650, LOC117842751, LOC117850123, LOC117866898

Identifier: 16.2.6.2
Parent bin: RNA processing > pre-mRNA splicing > spliceosome-associated non-snRNP factor activities
